# Cell cycle organisation > DNA replication > elongation > DNA-tracking platform > sliding clamp protein (PCNA)

Organism: Malus domestica
Source: MapMan bin assignment (PLAZA 5.0)

Genes assigned to this bin (3):
- MD11G1083000
- MD13G1227300
- MD03G1078300

Identifier: 13.2.3.4.1
Parent bin: Cell cycle organisation > DNA replication > elongation > DNA-tracking platform
